L-tryptophan biosynthesis in Secundilactobacillus kimchicus JCM 15530

Class: Amino-acid biosynthesis. Proteins placed by automatic annotation (unreviewed entries).

Sub-pathway: L-tryptophan from chorismate
Step 2 of 5: anthranilate phosphoribosyltransferase (EC 2.4.2.18). Genes: trpD (FC96_GL000856, A0A0R1HK09)
  N-(5-phospho-beta-D-ribosyl)anthranilate + diphosphate = 5-phospho-alpha-D-ribose 1-diphosphate + anthranilate [RHEA:11768]
Step 3 of 5: phosphoribosylanthranilate isomerase (EC 5.3.1.24). Genes: trpF (FC96_GL000854, A0A0R1HR50)
  N-(5-phospho-beta-D-ribosyl)anthranilate = 1-(2-carboxyphenylamino)-1-deoxy-D-ribulose 5-phosphate [RHEA:21540]
Step 4 of 5: indole-3-glycerol-phosphate synthase (EC 4.1.1.48). Genes: trpC (FC96_GL000855, A0A0R1HT89)
  1-(2-carboxyphenylamino)-1-deoxy-D-ribulose 5-phosphate + H(+) = (1S,2R)-1-C-(indol-3-yl)glycerol 3-phosphate + CO2 + H2O [RHEA:23476]
Step 5 of 5: tryptophan synthase (EC 4.2.1.20). Genes: trpA (FC96_GL000852, A0A0R1HTZ5), trpB (FC96_GL000853, A0A0R1HU81)
  (1S,2R)-1-C-(indol-3-yl)glycerol 3-phosphate + L-serine = D-glyceraldehyde 3-phosphate + L-tryptophan + H2O [RHEA:10532]
